Tyrosine metabolism in Catenibacterium mitsuokai ERR1022284
Subsystem of AGORA2 Catenibacterium mitsuokai ERR1022284, a genome-scale metabolic model of Catenibacterium mitsuokai ERR1022284, version 2.01. It holds 3 reactions and 15 genes.

reaction | equation | compartment | EC | gene rule | PMID
PPND: prephenate dehydrogenase | NAD+ + Prephenate → 3-(4-hydroxyphenyl)pyruvate + CO2 + NADH | cytosol | 1.3.1.12 | ERR1022284.contigs.RAST.CDS.2847 or ERR1022284.contigs.RAST.CDS.3120 | -
TYRTA: Tyrosine Transaminase | 2-Oxoglutarate + L-tyrosine ⇌ 3-(4-hydroxyphenyl)pyruvate + L-glutamate | cytosol | 2.6.1.1, 2.6.1.5, 2.6.1.57, 2.6.1.9 | (ERR1022284.contigs.RAST.CDS.2849 or ERR1022284.contigs.RAST.CDS.5133 or ERR1022284.contigs.RAST.CDS.3102 or ERR1022284.contigs.RAST.CDS.1714 or ERR1022284.contigs.RAST.CDS.3213 or ERR1022284.contigs.RAST.CDS.708 or ERR1022284.contigs.RAST.CDS.1343 or ERR1022284.contigs.RAST.CDS.2461 or ERR1022284.contigs.RAST.CDS.1153) or (ERR1022284.contigs.RAST.CDS.2849 or ERR1022284.contigs.RAST.CDS.1714) or (ERR1022284.contigs.RAST.CDS.5840 and (ERR1022284.contigs.RAST.CDS.3698 or ERR1022284.contigs.RAST.CDS.1968 or ERR1022284.contigs.RAST.CDS.5318)) | -
PPND2: PrephenateNADP+ oxidoreductase(decarboxylating) | NADP+ + Prephenate → 3-(4-hydroxyphenyl)pyruvate + CO2 + NADPH | cytosol | 1.3.1.13 | ERR1022284.contigs.RAST.CDS.3120 or ERR1022284.contigs.RAST.CDS.2847 | -